Organism: Streptomyces caatingaensis. Proteins placed by automatic annotation (unreviewed entries).

Other members. Genes: AC230_22135 (A0A0K9XBY9), AC230_03350 (A0A0K9XJZ7)

Pathway: hopanoid biosynthesis (secondary metabolite biosynthesis) in Streptomyces caatingaensis.
